Ergothioneine biosynthesis in Nocardia yunnanensis

Class: Amino-acid biosynthesis. Proteins placed by automatic annotation (unreviewed entries).

Member: glutamate--cysteine ligase (EC 6.3.2.2). Genes: egtA (D7D52_02420, A0A386Z5B0)
  L-cysteine + L-glutamate + ATP = gamma-L-glutamyl-L-cysteine + ADP + phosphate + H(+) [RHEA:13285]
Member: L-histidine N(alpha)-methyltransferase (EC 2.1.1.44). Genes: egtD (D7D52_02400, A0A386Z5P7)
  L-histidine + 3 S-adenosyl-L-methionine = hercynine + 3 S-adenosyl-L-homocysteine + 3 H(+) [RHEA:38471]
Member: gamma-glutamyl hercynylcysteine S-oxide synthase (EC 1.14.99.50). Genes: egtB (D7D52_02415, A0A386Z708)
  gamma-L-glutamyl-L-cysteine + hercynine + O2 = gamma-L-glutamyl-hercynylcysteine S-oxide + H2O [RHEA:42672]
Member: hercynylcysteine S-oxide lyase (EC 4.4.1.36). Genes: egtE (D7D52_02425, A0A386ZLC6)
  S-(hercyn-2-yl)-L-cysteine S-oxide + AH2 + H(+) = ergothioneine + pyruvate + A + NH4(+) [RHEA:42688]
